One subsystem of AGORA2 Eubacterium yurii subsp margaretiae ATCC 43715, a genome-scale metabolic model of Eubacterium yurii subsp margaretiae ATCC 43715, version 2.01: 3 reactions and 3 genes.

reaction | equation | compartment | EC | gene rule | PMID
Endotoxin Synthesis (lauroyl transferase) | Dodecanoyl-ACP (n-C12:0ACP) + KDO(2)-lipid IV(A) -> acyl carrier protein + KDO(2)-lipid IV(A) with laurate | cytosol | 2.3.1.- | HMPREF0379_RS02845 | -
D-glycero-D-manno-heptose 1,7-bisphosphate phosphatase | D-Glycero-D-manno-heptose 1,7-bisphosphate + H2O -> D-Glycero-D-manno-heptose 1-phosphate + phosphate | cytosol | 3.1.3.82, 3.1.3.83 | HMPREF0379_RS05175 | -
dTDP-4-dehydrorhamnose reductase, reversible | dTDP-4-dehydro-6-deoxy-L-mannose(2-) + H+ + NADPH <-> dTDP-L-rhamnose + NADP+ | cytosol | 1.1.1.133 | HMPREF0379_RS05215 | -

Subsystem: Lipopolysaccharide biosynthesis